Isoleucine, leucine, valine biosynthesis in Thalassolituus oleivorans MIL-1

Genome GCF_000355675.1 (Gammaproteobacteria); 10 of 11 orthologous groups present.

- IlvA, Threonine deaminase (COG1171; EC 4.3.1.19): TOL_RS17175 (WP_262982166.1, 522 aa)
- IlvB, Acetolactate synthase large subunit (COG0028; EC 2.2.1.6): TOL_RS13795 (WP_015487967.1, 574 aa)
- IlvH, Acetolactate synthase small subunit (COG0440; EC 2.2.1.6): TOL_RS13790 (WP_015487966.1, 163 aa)
- IlvC, Ketol-acid reductoisomerase (COG0059; EC 1.1.1.86): TOL_RS15735 (WP_015488358.1, 496 aa)
- IlvD, Dihydroxyacid dehydratase (COG0129; EC 4.2.1.9): TOL_RS01745 (WP_015485543.1, 612 aa), TOL_RS10190 (WP_015487242.1, 607 aa)
- LeuA, Isopropylmalate synthase (COG0119; EC 2.3.3.13): TOL_RS01595 (WP_015485512.1, 516 aa), TOL_RS12795 (WP_015487765.1, 565 aa)
- LeuC, 3-isopropylmalate dehydratase large subunit (COG0065; EC 4.2.1.33): TOL_RS07360 (WP_015486685.1, 472 aa)
- LeuD, 3-isopropylmalate dehydratase small subunit (COG0066; EC 4.2.1.33): TOL_RS07365 (WP_015486686.1, 214 aa)
- IlvE, Branched-chain amino acid aminotransferase (COG0115; EC 2.6.1.42): TOL_RS01440 (WP_015485486.1, 309 aa), TOL_RS07945 (WP_015486806.1, 280 aa)
- AspB, Alanine aminotransferase (COG0436; EC 2.6.1.2): TOL_RS09410 (WP_015487080.1, 405 aa), TOL_RS10880 (WP_015487378.1, 393 aa), TOL_RS11610 (WP_015487526.1, 397 aa), TOL_RS14455 (WP_015488101.1, 390 aa), TOL_RS15745 (WP_015488360.1, 397 aa)
Not found in this genome: TyrB (COG1448)
